Cell wall organisation > sporopollenin > biosynthesis > medium-chain fatty acid hydroxylase (DEX2)
Oryza sativa ssp. indica, MapMan bin assignment (PLAZA 5.0)

Identifier: 21.8.1.7
Parent bin: Cell wall organisation > sporopollenin > biosynthesis

Genes assigned to this bin (1):
- OsR498G0815117900.01
